Methionine Metabolism in Paraburkholderia sprentiae WSM5005
Subsystem of EMBL GEMs Paraburkholderia sprentiae WSM5005, a genome-scale metabolic model of Paraburkholderia sprentiae WSM5005. It holds 15 reactions and 19 genes.
The model file names no subsystems; reactions are grouped by the subsystem or pathway that their identifiers have in BiGG, VMH, KEGG or MetaCyc, so a group may be only a fragment of its pathway.

- S-Adenosyl-L-homocysteine + H2O <-> Adenosine + L-Homocysteine in the cytosol. Adenosylhomocysteinase (EC 3.3.1.1), encoded by WP_027199158.1.
- L-Homocysteine + L-Serine -> L-Cystathionine + H2O in the cytosol. Cystathionine beta synthase (EC 4.2.1.22), encoded by WP_051374134.1.
- L-Cystathionine + H2O -> L-Homocysteine + Ammonium + Pyruvate in the cytosol. Cystathionine b-lyase (EC 4.4.1.8), encoded by WP_027193794.1 or WP_027197603.1 or WP_027198232.1.
- 5-Methyltetrahydrofolate + L-Homocysteine -> H+ + L-Methionine + 5,6,7,8-Tetrahydrofolate in the cytosol. Methionine synthase (EC 2.1.1.13), encoded by WP_027194793.1 or WP_027199534.1.
- ATP + H2O + L-Methionine -> S-Adenosyl-L-methionine + Phosphate + Diphosphate in the cytosol. Methionine adenosyltransferase (EC 2.5.1.6), encoded by WP_027199410.1.
- Hydrogen peroxide + L-Methionine -> H2O + L-Methionine Sulfoxide in the cytosol. Methionine oxidation (spontaneous), spontaneous (no gene).
- L-Methionine Sulfoxide + Reduced thioredoxin -> H2O + L-Methionine + Oxidized thioredoxin in the cytosol. L-methionine-S-oxide reductase (EC 1.8.4.14), encoded by WP_027196293.1 or WP_027198691.1 or (WP_013089343.1 and WP_027196293.1) or (WP_027196293.1 and WP_027198686.1).
- Hydrogen peroxide + L-Methionine -> H2O + L-methionine-R-sulfoxide in the cytosol. Methionine oxidation 2 (spontaneous), spontaneous (no gene).
- L-methionine-R-sulfoxide + Reduced thioredoxin -> H2O + L-Methionine + Oxidized thioredoxin in the cytosol. L-methionine-R-sulfoxide reductase (EC 1.8.4.14), encoded by WP_027196293.1 or (WP_013089343.1 and WP_027197691.1) or (WP_027197691.1 and WP_027198686.1).
- 5-Methyltetrahydrofolate + L-Homocysteine -> L-Methionine + 5,6,7,8-Tetrahydrofolate in the cytosol. METS (EC 2.1.1.13), encoded by WP_027194793.1 or WP_027199534.1.
- S-Adenosyl-L-homocysteine + H2O -> Adenine + S-Ribosyl-L-homocysteine in the cytosol. S-adenosylhomocysteine nucleosidase (EC 3.2.2.9), encoded by WP_027196719.1 or WP_027198253.1.
- Acetyl-CoA + L-Homoserine <-> Coenzyme A + O Acetyl L homoserine in the cytosol. Homoserine O trans acetylase (EC 2.3.1.31), encoded by WP_027198232.1 or WP_082194469.1 or (WP_027199395.1 and WP_027199396.1).
- Hydrogen sulfide + O Acetyl L homoserine -> Acetate + H+ + L-Homocysteine in the cytosol. O acetylhomoserine  thiol  lyase (EC 2.5.1.49), encoded by WP_027195582.1 or WP_027198232.1.
- L-Homoserine + Succinyl-CoA -> Coenzyme A + O-Succinyl-L-homoserine in the cytosol. Homoserine O-succinyltransferase (EC 2.3.1.46), no gene assigned.
- Hydrogen sulfide + O-Succinyl-L-homoserine -> H+ + L-Homocysteine + Succinate in the cytosol. O-succinylhomoserine lyase (H2S) (EC 2.5.1.48), encoded by WP_027198232.1.

Genes: WP_027199158.1, WP_027196719.1, WP_027198253.1, WP_027195582.1, WP_027198232.1, WP_027193794.1, WP_027197603.1, WP_051374134.1, WP_082194469.1, WP_027199395.1, WP_027199396.1, WP_027199410.1, WP_027194793.1, WP_027199534.1, WP_027196293.1, WP_027198691.1, WP_013089343.1, WP_027198686.1, WP_027197691.1